arsenate reduction (respiratory)

Organism: Zea mays Ms71
Source: MaizeGDB_E2P2_Ms71 E2P2 pathway table (computationally predicted pathway/genome database)

Steps:
1. arsenous acid + an oxidized electron carrier + H2O <=> arsenate + a reduced two electron carrier + 2 H+ (EC 1.20.99.1; 1.20.99.1-RXN)
   enzyme: arsenate reductase (donor), encoded by Zm00035ab000720, Zm00035ab026810, Zm00035ab408650

Genes (3): Zm00035ab000720, Zm00035ab026810, Zm00035ab408650

Identifier: PWY-4601
Pathway class: Anaerobic Respiration
Expected taxonomic range: Bacteria
